# Clade-specific metabolism > Brassicaceae > glucosinolate biosynthesis > secondary modifications > benzoyl-CoA ligase (BZO1)

Organism: Malus domestica
Source: MapMan bin assignment (PLAZA 5.0)

Genes assigned to this bin (2):
- MD17G1287600
- MD09G1280400

Identifier: 30.1.1.10.5
Parent bin: Clade-specific metabolism > Brassicaceae > glucosinolate biosynthesis > secondary modifications
